AGORA2 Bacillus licheniformis ERR2230107: Nucleotide salvage pathway
Organism: Bacillus licheniformis ERR2230107
4 reactions and 4 genes.

- Adenine + 5-Phospho-alpha-D-ribose 1-diphosphate => AMP + Diphosphate in the cytosol. Adenine Phosphoribosyltransferase (EC 2.4.2.7, 2.4.2.8), encoded by ERR2230107.contigs.RAST.CDS.2508.
- Guanine + 5-Phospho-alpha-D-ribose 1-diphosphate => GMP + Diphosphate in the cytosol. Guanine Phosphoribosyltransferase (EC 2.4.2.22, 2.4.2.7, 2.4.2.8), encoded by ERR2230107.contigs.RAST.CDS.574.
- Hypoxanthine + 5-Phospho-alpha-D-ribose 1-diphosphate => IMP + Diphosphate in the cytosol. Hypoxanthine Phosphoribosyltransferase (Hypoxanthine) (EC 2.4.2.8), encoded by ERR2230107.contigs.RAST.CDS.574.
- 5-Phospho-alpha-D-ribose 1-diphosphate + uracil => Diphosphate + UMP in the cytosol. uracil phosphoribosyltransferase (EC 2.4.2.9), encoded by (ERR2230107.contigs.RAST.CDS.3583 or ERR2230107.contigs.RAST.CDS.4490) and ERR2230107.contigs.RAST.CDS.4490.